Organism: Carica papaya
Source: MapMan bin assignment (PLAZA 5.0)

Genes assigned to this bin (1):
- Cpa.g.c26338

MapMan bin: Protein homeostasis > ubiquitin-proteasome system > 26S proteasome > 19S regulatory particle > non-ATPase components > regulatory component RPN1
Identifier: 19.2.5.2.2.1
Parent bin: Protein homeostasis > ubiquitin-proteasome system > 26S proteasome > 19S regulatory particle > non-ATPase components
